DNA replication in Trichoderma gamsii

Class: Genetic information processing. Proteins placed by automatic annotation (unreviewed entries).

Member: ribonucleoside-diphosphate reductase (EC 1.17.4.1). Genes: TGAM01_v203000 (A0A0W7VXQ9)
  a 2'-deoxyribonucleoside 5'-diphosphate + [thioredoxin]-disulfide + H2O = a ribonucleoside 5'-diphosphate + [thioredoxin]-dithiol [RHEA:23252]
